# Pentose and glucuronate interconversions - Dactylosporangium roseum
KEGG pathway dros00040
Organism: Dactylosporangium roseum (Prokaryotes > Bacteria > Actinomycetota > Dactylosporangium)
Projected from a reference pathway through KEGG orthologs, so not all of it need apply to this organism.
Only part of this genome's gene assignments is listed here.
Class: Metabolism > Carbohydrate metabolism

Reactions
* D-Xylulose <=> D-Xylulose 5-phosphate. ATP + D-Xylulose <=> ADP + D-Xylulose 5-phosphate (R01639, EC 2.7.1.17). Catalysed by xylulokinase: Drose_26420.
* D-Glucose 1-phosphate => UDP-glucose. UTP + D-Glucose 1-phosphate <=> Diphosphate + UDP-glucose (R00289, EC 2.7.7.9). Catalysed by UTP--glucose-1-phosphate uridylyltransferase: Drose_03630.
* D-Ribulose 5-phosphate <=> D-Xylulose 5-phosphate (R01529, EC 5.1.3.1). Catalysed by ribulose-phosphate 3-epimerase: rpe (Drose_27630).
